Organism: Paenibacillus algicola. Proteins placed by automatic annotation (unreviewed entries).

Member: N-acetylglucosaminyldiphosphoundecaprenol N-acetyl-beta-D-mannosaminyltransferase (EC 2.4.1.187). Genes: E6C60_3884 (A0A4P8XUS8)
  UDP-N-acetyl-alpha-D-mannosamine + N-acetyl-alpha-D-glucosaminyl-di-trans,octa-cis-undecaprenyl diphosphate = N-acetyl-beta-D-mannosaminyl-(1->4)-N-acetyl-alpha-D-glucosaminyl di-trans,octa-cis-undecaprenyl diphosphate + UDP + H(+) [RHEA:16053]

Pathway: teichoic acid biosynthesis (cell wall biogenesis) in Paenibacillus algicola.
